L-cysteine biosynthesis in Aptenodytes forsteri

Class: Amino-acid biosynthesis. Proteins placed by automatic annotation (unreviewed entries).

Sub-pathway: L-cysteine from L-homocysteine and L-serine
Step 1 of 2: cystathionine beta-synthase (EC 4.2.1.22). Genes: AS27_04908 (A0A087R995)
  L-homocysteine + L-serine = L,L-cystathionine + H2O [RHEA:10112]
Step 2 of 2: cystathionine gamma-lyase (EC 4.4.1.1); homocysteine desulfhydrase (EC 4.4.1.2). Genes: AS27_08243 (A0A087R0Z6)
  L,L-cystathionine + H2O = 2-oxobutanoate + L-cysteine + NH4(+) [RHEA:14005]
  L-cysteine + H2O = hydrogen sulfide + pyruvate + NH4(+) + H(+) [RHEA:24931]
  L-homoserine = 2-oxobutanoate + NH4(+) [RHEA:24923]
  L-homocysteine + H2O = 2-oxobutanoate + hydrogen sulfide + NH4(+) + H(+) [RHEA:14501]
  L-selenocystathionine + H2O = L-selenocysteine + 2-oxobutanoate + NH4(+) [RHEA:31151]
